MapMan bin: Cell cycle > mitosis and meiosis > meiotic recombination > DNA strand exchange > HOP2-MND1 presynaptic filament stabilization complex > MND1 component
Species: Galdieria sulphuraria
Database: MapMan bin assignment (Mercator4 X4, Ensembl Plants 39)
Identifier: 13.3.6.4.5.1
Parent bin: Cell cycle > mitosis and meiosis > meiotic recombination > DNA strand exchange > HOP2-MND1 presynaptic filament stabilization complex

Genes assigned to this bin (1):
- Gasu_56010 (uncharacterized protein)
